Inorganic Ion Transport and Metabolism in Anaerococcus provencensis 9402080
Subsystem of EMBL GEMs Anaerococcus provencensis 9402080, a genome-scale metabolic model of Anaerococcus provencensis 9402080. It holds 22 reactions and 6 genes.
The model file names no subsystems; reactions are grouped by the subsystem or pathway that their identifiers have in BiGG, VMH, KEGG or MetaCyc, so a group may be only a fragment of its pathway.

reaction | equation | compartment | EC | gene rule | PMID
Cadmium (+2) transport in via permease (no H+) | Cadmium [periplasm] → Cadmium [cytosol] | several | - | WP_044567387.1 | -
Chloride transport out via proton antiport (2:1) (periplasm) | H+ [cytosol] + 2 Chloride [periplasm] → 2 Chloride [cytosol] + H+ [periplasm] | several | - | WP_044565170.1 | -
Copper transport in via permease (no H+) | Cu2+ [periplasm] → Cu2+ [cytosol] | several | - | WP_044567387.1 | -
Fe-enterobactin transport via ABC system (periplasm) | ATP [cytosol] + H2O [cytosol] + Fe-enterobactin [periplasm] → ADP [cytosol] + Fe-enterobactin [cytosol] + H+ [cytosol] + Phosphate [cytosol] | several | 3.6.3.34 | - | -
Fe-enterobactin reduction (Fe(III)-unloading) | 2 Fe-enterobactin + Reduced FMN → 2 Enterochelin + 2 Fe2+ + FMN + 2 H+ | cytosol | - | - | -
Enterochelin transport (secretion periplasm) | Enterochelin [periplasm] + H+ [periplasm] → H+ [cytosol] + Enterochelin [extracellular space] | several | - | - | -
Ferroxidase | 4 Fe2+ + 4 H+ + O2 → 4 Fe3+ + 2 H2O | periplasm | 1.16.3.1 | - | -
Magnesium (Mg+2) ABC transporter (ubtake, periplasm) | ATP [cytosol] + H2O [cytosol] + Magnesium [periplasm] → ADP [cytosol] + H+ [cytosol] + Magnesium [cytosol] + Phosphate [cytosol] | several | 3.6.3.2 | WP_044565648.1 | -
Manganese transport in via permease (no H+) | Mn2+ [periplasm] → Mn2+ [cytosol] | several | - | WP_044567387.1 | -
Nitrious oxide transport (diffusion) | Nitrous oxide [periplasm] ⇌ Nitrous oxide [cytosol] | several | - | none (spontaneous) | -
Ammonia reversible transport (periplasm) | Ammonium [periplasm] ⇌ Ammonium [cytosol] | several | - | none (spontaneous) | -
O2 transport via diffusion (periplasm) | O2 [periplasm] ⇌ O2 [cytosol] | several | - | none (spontaneous) | -
Phosphate reversible transport via symport (periplasm) | H+ [periplasm] + Phosphate [periplasm] ⇌ H+ [cytosol] + Phosphate [cytosol] | several | - | - | -
Salmochelin S4 Fe III transport via ABC system periplasm | ATP [cytosol] + H2O [cytosol] + Salmochelin-S4-Fe-III [periplasm] → ADP [cytosol] + H+ [cytosol] + Phosphate [cytosol] + Salmochelin-S4-Fe-III [cytosol] | several | - | - | -
Salmochelin S4 Fe III reduction Fe III unloading | Reduced FMN + 2 Salmochelin-S4-Fe-III → 2 Fe2+ + FMN + 2 H+ + 2 Salmochelin-S4 | cytosol | - | - | -
Salmochelin S4 transport secretion periplasm | H+ [periplasm] + Salmochelin-S4 [periplasm] → H+ [cytosol] + Salmochelin-S4 [extracellular space] | several | - | - | -
Cobalt (Co+2) ABC transporter (periplasm) | ATP [cytosol] + Co2+ [cytosol] + H2O [cytosol] → ADP [cytosol] + H+ [cytosol] + Phosphate [cytosol] + Co2+ [periplasm] | several | - | - | -
Cobalt transport in via permease (no H+) | Co2+ [periplasm] → Co2+ [cytosol] | several | - | WP_044567387.1 | -
Potassium transport in via proton symport (periplasm) | H+ [periplasm] + Potassium [periplasm] → H+ [cytosol] + Potassium [cytosol] | several | - | WP_044565693.1 | -
Potassium transport out via proton antiport (periplasm) | Potassium [cytosol] + H+ [periplasm] → H+ [cytosol] + Potassium [periplasm] | several | - | WP_044565335.1 | -
Zinc (Zn+2) ABC transporter, efflux (periplasm) | ATP [cytosol] + H2O [cytosol] + Zinc [cytosol] → ADP [cytosol] + H+ [cytosol] + Phosphate [cytosol] + Zinc [periplasm] | several | 3.6.3.5 | WP_044566584.1 | -
Zinc transport in via permease (no H+) | Zinc [periplasm] → Zinc [cytosol] | several | - | WP_044567387.1 | -